Candidatus Campylobacter infans CGEMS 19S00001

Carbohydrate-active enzymes of this genome, by CAZy family (locus or protein name [GenBank protein]).
Taxonomy ID: 2561898
Lineage: cellular organisms; Bacteria; Pseudomonadati; Campylobacterota; Epsilonproteobacteria; Campylobacterales; Campylobacteraceae; Campylobacter
Glycoside Hydrolases (GH) in 3 proteins; GlycosylTransferases (GT) in 28 proteins; Carbohydrate Esterases (CE) in 1 proteins; Carbohydrate-Binding Modules (CBM) in 1 proteins

GH23 (1): CINF_1609 (SlT) [QLI06083.1]
GH23+CBM50 (1): CINF_0556 (MltD) [QLI05079.1]
GH24 (1): CINF_1251 [QLI05737.1]
GT2 (2): CINF_0775 (fragment) [QLI05291.1]; CINF_0128 [QLI04680.1]
GT4 (10): CINF_1563 [QLI06040.1]; CINF_1555 [QLI06032.1]; CINF_0320 [QLI04864.1]; CINF_0564 (PglA) [QLI05087.1]; CINF_0321 (PglJ) [QLI04865.1]; CINF_0649 [QLI05171.1]; CINF_1433 [QLI05913.1]; CINF_0650 [QLI05172.1]; CINF_1566 [QLI06043.1]; CINF_1194 [QLI05682.1]
GT9 (3): CINF_0130 (WaaC) [QLI04682.1]; CINF_0232 [QLI04781.1]; CINF_0127 (WaaQ) [QLI04679.1]
GT19 (1): CINF_1326 (LpxB) [QLI05811.1]
GT28 (1): CINF_0878 (MurG) [QLI05390.1]
GT30 (1): CINF_0864 (KdtA) [QLI05376.1]
GT41 (1): CINF_0714 [QLI05235.1]
GT51 (1): CINF_1023 (PbpA) [QLI05528.1]
GT66 (1): CINF_0352 (PglB) (fragment) [QLI04896.1]
GT119 (2): CINF_0692 (RodA) [QLI05213.1]; CINF_0879 (FtsW) [QLI05391.1]
GT121 (1): CINF_1564 [QLI06041.1]
GTnc (4): CINF_1565 [QLI06042.1]; CINF_1504 [QLI05982.1]; CINF_0742 (PseG) [QLI05263.1]; CINF_1549 [QLI06026.1]
CE11 (1): CINF_0246 (LpxC) [QLI04795.1]